Organism: Chenopodium quinoa
Source: MapMan bin assignment (PLAZA 5.0)

Polymerase (2):
- LOC110710627 (DNA polymerase I A, chloroplastic/mitochondrial-like)
- LOC110711789 (DNA polymerase I A, chloroplastic/mitochondrial-like)

Primase and helicase (2):
AUR62025821, AUR62029886

Gyrase complex (4):
LOC110711808, AUR62034097, LOC110724595, LOC110710502

Type-Ia topoisomerase (4):
LOC110683841, LOC110709149, LOC110710139, LOC110722876

Single-stranded (ssDNA) maintenance (11):
- LOC110736807 (single-stranded DNA-binding protein, mitochondrial-like)
- AUR62021340
- AUR62032179
- AUR62032259
- AUR62031373
- LOC110734418 (protein OSB2, chloroplastic-like)
- AUR62005246
- AUR62036939
- AUR62031374
- AUR62033255
- AUR62033887

RNA primer removal (4):
- AUR62002375
- AUR62023806
- LOC110714283 (5'-3' exonuclease-like)
- LOC110725270 (DNA polymerase I-like)

Recombination (13):
- LOC110725687 (DNA repair RAD52-like protein 1, mitochondrial)
- AUR62038549
- LOC110725683 (single-stranded DNA-bindig protein WHY2, mitochondrial-like)
- LOC110739157 (single-stranded DNA-bindig protein WHY2, mitochondrial-like)
- AUR62005735
- AUR62028826
- LOC110716290 (DNA repair RAD52-like protein 2, chloroplastic)
- LOC110700993 (uncharacterized LOC110700993)
- LOC110739147 (single-stranded DNA-bindig protein WHY2, mitochondrial-like)
- AUR62028836
- LOC110711976 (DNA repair RAD52-like protein 2, chloroplastic)
- LOC110736315 (uncharacterized LOC110736315)
- AUR62038556

Genome stability maintenance (14):
LOC110698603 LOC110729896 AUR62022260 LOC110712911 LOC110712631 LOC110707356 AUR62022239 LOC110707062 LOC110683058 LOC110704944 AUR62014143 LOC110708197 AUR62024524 AUR62035647

MapMan bin: Cell cycle organisation > organellar DNA replication
Identifier: 13.5
Parent bin: Cell cycle organisation
Child terms with annotated genes: Cell cycle organisation > organellar DNA replication > DNA polymerase (POP) (2); Cell cycle organisation > organellar DNA replication > DNA primase and helicase (TWINKLE) (2); Cell cycle organisation > organellar DNA replication > DNA gyrase complex (4); Cell cycle organisation > organellar DNA replication > type-Ia DNA topoisomerase (4); Cell cycle organisation > organellar DNA replication > single-stranded DNA (ssDNA) maintenance (11); Cell cycle organisation > organellar DNA replication > RNA primer removal (4); Cell cycle organisation > organellar DNA replication > DNA recombination (13); Cell cycle organisation > organellar DNA replication > genome stability maintenance (14)
